A KEGG organism pathway
Organism: Vigna radiata (mung bean) (Eukaryotes > Plants > Eudicots > Pea family)
The steps and any description are KEGG's general ones. This genome's genes are matched to them by orthology.

Interactions and regulation (reference wiring, genes placed by orthology)
* Key: -> activation, -| inhibition, => induced expression, =| repressed expression, --- binding, -+- dissociation, ..> indirect effect, -/- lost interaction, ... state change.
* the complex of 106754114 [PHYB] + 106756809 [PIF3]/106757404 [PIF3]/106772189 [PIF3] => 106760137 [LHY]/106778180 [LHY]
* 106760137 [LHY]/106778180 [LHY] =| 106756669 [TOC1]/106769035 [TOC1]; 106753649 [TCP21]/106772690 [TCP21]
* 106756669 [TOC1]/106769035 [TOC1] -| 106753649 [TCP21]/106772690 [TCP21]
* 106756669 [TOC1]/106769035 [TOC1] =| 106771921 [GI]/106772306 [GI]
* 106756809 [PIF3]/106757404 [PIF3]/106772189 [PIF3] --- 106754114 [PHYB]
* 106762260 [ELF3]/106765119 [ELF3]/106774185 [ELF3] -| 106754114 [PHYB]
* 106754114 [PHYB] ... 106754114 [PHYB]
* 106754416 [PRR7]/106755706 [PRR7] =| 106760137 [LHY]/106778180 [LHY]
* 106760140 [PRR5]/106780351 [PRR5] =| 106760137 [LHY]/106778180 [LHY]
* 106771983 [PHYA] ... 106771983 [PHYA]
* 106756809 [PIF3]/106757404 [PIF3]/106772189 [PIF3] --- 106771983 [PHYA]
* 106762173 [CRY1] group (106762173 [CRY1], 106764750 [CRY1], 106771995 [CRY2], 106772455 [CRY2]) -| the complex of 106764768 [RFWD2] + 106762260 [ELF3]/106765119 [ELF3]/106774185 [ELF3]; the complex of 106764768 [RFWD2] + 106768619 [SPA1_2] group (106768619 [SPA1_2], 106773149 [SPA1_2], 106777613 [SPA1_2], 111240480 [SPA1_2], 106755001 [SPA3_4])
* the complex of 106764768 [RFWD2] + 106768619 [SPA1_2] group -| 106758993 [HY5]/106759001 [HY5] (ubiquitination)
* the complex of 106764768 [RFWD2] + 106762260 [ELF3]/106765119 [ELF3]/106774185 [ELF3] -| 106771921 [GI]/106772306 [GI] (ubiquitination)
* 106771921 [GI]/106772306 [GI] -> the complex of 106765618 [FKF1] + 106771921 [GI]/106772306 [GI]; the complex of 106755176 [ZTL]/106755199 [ZTL] + 106771921 [GI]/106772306 [GI]
* 106771921 [GI]/106772306 [GI] => 106759494 [CO]/106768879 [CO]
* the complex of 106755176 [ZTL]/106755199 [ZTL] + 106771921 [GI]/106772306 [GI] -| 106756669 [TOC1]/106769035 [TOC1] (ubiquitination)
* 106759494 [CO]/106768879 [CO] => 106753827 [FT] group (106753827 [FT], 106753828 [FT], 106758895 [FT], 106766377 [FT])

Genes
* 106754114: phytochrome [K12121]
* 106771983: phytochrome [K12120]
* 106756809: transcription factor PIF3 [K12126]
* 106757404: transcription factor PIF3 [K12126]
* 106772189: transcription factor PIF3 isoform X2 [K12126]
* 106762260: protein EARLY FLOWERING 3 [K12125]
* 106765119: protein EARLY FLOWERING 3 [K12125]
* 106774185: ELF3-like protein 2 isoform X1 [K12125]
* 106754416: two-component response regulator-like APRR7 isoform X1 [K12129]
* 106755706: LOW QUALITY PROTEIN: two-component response regulator-like APRR3 [K12129]
* 106760140: two-component response regulator-like APRR5 isoform X1 [K12130]
* 106780351: two-component response regulator-like APRR3 isoform X1 [K12130]
* 106760137: protein LHY isoform X1 [K12133]
* 106778180: protein LHY [K12133]
* 106768692: casein kinase II subunit alpha-2 [K03097; EC 2.7.11.1]
* 106768795: casein kinase II subunit alpha [K03097; EC 2.7.11.1]
* 106777936: casein kinase II subunit alpha-2 [K03097; EC 2.7.11.1]
* 106765476: putative casein kinase II subunit beta-4 isoform X1 [K03115]
* 106769384: putative casein kinase II subunit beta-4 [K03115]
* 106777885: casein kinase II subunit beta-1 [K03115]
* 106753649: transcription factor TCP7-like [K16221]
* 106772690: transcription factor TCP7 [K16221]
* 106756669: two-component response regulator-like APRR1 [K12127]
* 106769035: two-component response regulator-like APRR1 isoform X1 [K12127]
* 106755176: adagio protein 1 [K12115]
* 106755199: adagio protein 1 [K12115]
* 106771921: protein GIGANTEA [K12124]
* 106772306: protein GIGANTEA isoform X1 [K12124]
* 106753918: chalcone synthase [K00660; EC 2.3.1.74]
* 106754681: chalcone synthase 17-like [K00660; EC 2.3.1.74]
* 106766157: chalcone synthase-like [K00660; EC 2.3.1.74]
* 106766188: chalcone synthase-like [K00660; EC 2.3.1.74]
* 106775701: chalcone synthase [K00660; EC 2.3.1.74]
* 106777513: chalcone synthase 17 isoform X2 [K00660; EC 2.3.1.74]
* 106777514: chalcone synthase 17-like [K00660; EC 2.3.1.74]
* 106778834: chalcone synthase [K00660; EC 2.3.1.74]
* 106779704: chalcone synthase 17-like [K00660; EC 2.3.1.74]
* 106762173: cryptochrome-1 isoform X1 [K12118]
* 106764750: cryptochrome-1 isoform X1 [K12118]
* 106771995: cryptochrome-1-like [K12119]
* 106772455: cryptochrome-1 [K12119]
* 106764768: E3 ubiquitin-protein ligase COP1 [K10143; EC 2.3.2.27]
* 106765618: adagio protein 3 [K12116]
* 106759494: zinc finger protein CONSTANS-LIKE 2 [K12135]
* 106768879: zinc finger protein CONSTANS-LIKE 2 [K12135]
* 106753827: protein FLOWERING LOCUS T [K16223]
* 106753828: protein RICE FLOWERING LOCUS T 1-like [K16223]
* 106758895: protein HEADING DATE 3A-like [K16223]
* 106766377: protein HEADING DATE 3A-like [K16223]
* 106768619: protein SPA1-RELATED 2 isoform X1 [K16240]
* 106773149: protein SUPPRESSOR OF PHYA-105 1 isoform X1 [K16240]
* 106777613: protein SPA1-RELATED 2 isoform X1 [K16240]
* 111240480: protein SUPPRESSOR OF PHYA-105 1-like [K16240]
* 106755001: protein SPA1-RELATED 3 isoform X1 [K26557]
* 106758993: transcription factor HY5-like isoform X1 [K16241]
* 106759001: transcription factor HY5-like isoform X1 [K16241]

Name of this pathway: Circadian rhythm - plant - Vigna radiata (mung bean)
KEGG pathway vra04712
Class: Organismal Systems > Environmental adaptation
